(S)-allantoin degradation in Pandoraea thiooxydans

Class: Nitrogen metabolism. Proteins placed by automatic annotation (unreviewed entries).

Sub-pathway: (S)-ureidoglycolate from allantoate (aminidohydrolase route)
Step 1 of 1: allantoicase (EC 3.5.3.4). Genes: alc (ABW99_08100, A0A0G3EMH1), alc (ABW99_11380, A0A0G3ETP4)
  allantoate + H2O = (S)-ureidoglycolate + urea [RHEA:11016]

Not placed at a step:
Member: ureidoglycolate lyase (EC 4.3.2.3). Genes: allA (ABW99_11385, A0A0G3ENS2), allA (ABW99_08095, A0A0G3EQ72)
  (S)-ureidoglycolate = urea + glyoxylate [RHEA:11304]
